AGORA2 Eggerthella lenta 1160AFAA: Fatty acid oxidation
Organism: Eggerthella lenta 1160AFAA
5 reactions and 12 genes.

reaction | equation | compartment | EC | gene rule | PMID
ACAH: O-Acylcarnitine acylhydrolase | Water + O-Acylcarnitine <-> R total + L-Carnitine + proton | cytosol | - | Eggerthella_lenta_1160AFAABroad.CDS.3285 or Eggerthella_lenta_1160AFAABroad.CDS.3285_CDS | -
CRNCBCT: crotonobetainyl-CoA: carnitine CoA transferase | L-Carnitine + crotonobetainyl-CoA <-> L-Carnitinyl-CoA + crotonobetaine | cytosol | 2.8.3.21 | Eggerthella_lenta_1160AFAABroad.CDS.1329_CDS or Eggerthella_lenta_1160AFAABroad.CDS.1329 | -
ACOATA: Acetyl Coenzyme A Acp Transacylase | acyl carrier protein + Acetyl-CoA <-> Acetyl-ACP + Coenzyme A | cytosol | 2.3.1.38 | (Eggerthella_lenta_1160AFAABroad.CDS.1161 or Eggerthella_lenta_1160AFAABroad.CDS.1161_CDS) and (Eggerthella_lenta_1160AFAABroad.CDS.988 or Eggerthella_lenta_1160AFAABroad.CDS.988_CDS) | -
MCOATA: Malonyl Coenzyme A-Acp Transacylase | acyl carrier protein + Malonyl-CoA <-> Coenzyme A + Malonyl-[acyl-carrier protein] | cytosol | 2.3.1.85 | Eggerthella_lenta_1160AFAABroad.CDS.1159_CDS or Eggerthella_lenta_1160AFAABroad.CDS.1159 | -
PCOAAT: Palmitoyl-CoA:retinol O-acyltransferase | O2 + Palmitoyl-CoA (n-C16:0CoA) + All-trans-Retinol -> Retinyl Palmitate + Coenzyme A + Water | cytosol | - | Eggerthella_lenta_1160AFAABroad.CDS.1418 or Eggerthella_lenta_1160AFAABroad.CDS.1418_CDS | -